LPS lipid A biosynthesis in Sphingomonas turrisvirgatae

Class: Bacterial outer membrane biogenesis. Proteins placed by automatic annotation (unreviewed entries).

Member: UDP-N-acetylglucosamine diphosphorylase (EC 2.7.7.23); glucosamine-1-phosphate N-acetyltransferase (EC 2.3.1.157). Genes: glmU (BFL28_00410, A0A1E3LXM4)
  N-acetyl-alpha-D-glucosamine 1-phosphate + UTP + H(+) = UDP-N-acetyl-alpha-D-glucosamine + diphosphate [RHEA:13509]
  alpha-D-glucosamine 1-phosphate + acetyl-CoA = N-acetyl-alpha-D-glucosamine 1-phosphate + CoA + H(+) [RHEA:13725]
